Nucleotide metabolism > pyrimidines > phosphotransfers
Arabidopsis thaliana, MapMan bin assignment (MapMan store resource 532)

Identifier: 6.2.3
Parent bin: Nucleotide metabolism > pyrimidines
Child terms with annotated genes: Nucleotide metabolism > pyrimidines > phosphotransfers > uridylate kinase (UMK) (4); Nucleotide metabolism > pyrimidines > phosphotransfers > plastidial UMP kinase (PUMPKIN) (1)

Nucleotide metabolism > pyrimidines > phosphotransfers > uridylate kinase (UMK) (4):
- AT3G60961 (P-loop containing nucleoside triphosphate hydrolases superfamily protein)
- AT3G60180 (P-loop containing nucleoside triphosphate hydrolases superfamily protein)
- AT4G25280 (P-loop containing nucleoside triphosphate hydrolases superfamily protein)
- PYR6 (P-loop containing nucleoside triphosphate hydrolases superfamily protein)

Nucleotide metabolism > pyrimidines > phosphotransfers > plastidial UMP kinase (PUMPKIN) (1):
AT3G18680
